Organism: Suttonella ornithocola. Proteins placed by automatic annotation (unreviewed entries).

Other members. Genes: mdoG (NCTC13337_02222, A0A380N095)

Pathway: osmoregulated periplasmic glucan (OPG) biosynthesis (glycan metabolism) in Suttonella ornithocola.
